# Vitamin B6 metabolism - Actinomyces graevenitzii
KEGG pathway agh00750
Organism: Actinomyces graevenitzii (Prokaryotes > Bacteria > Actinomycetota > Actinomyces)
The steps and any description are KEGG's general ones. This genome's genes are matched to them by orthology.
Class: Metabolism > Metabolism of cofactors and vitamins

Reactions:
  O-Phospho-4-hydroxy-L-threonine => 4-Hydroxy-L-threonine. O-Phospho-4-hydroxy-L-threonine + H2O <=> 4-Hydroxy-L-threonine + Orthophosphate (R05086, EC 4.2.3.1). Catalysed by threonine synthase: thrC (M3I41_02980).
  Pyridoxal => Pyridoxal phosphate. ATP + Pyridoxal <=> ADP + Pyridoxal phosphate (R00174, EC 2.7.1.35). Catalysed by pyridoxine kinase: M3I41_08950.
  Pyridoxine => Pyridoxine phosphate. ATP + Pyridoxine <=> ADP + Pyridoxine phosphate (R01909, EC 2.7.1.35). Catalysed by pyridoxine kinase: M3I41_08950.
  Pyridoxamine => Pyridoxamine phosphate. ATP + Pyridoxamine <=> ADP + Pyridoxamine phosphate (R02493, EC 2.7.1.35). Catalysed by pyridoxine kinase: M3I41_08950.
